One subsystem of EMBL GEMs Thioclava nitratireducens 25B10 4, a genome-scale metabolic model of Thioclava nitratireducens 25B10 4: 3 reactions and 1 gene.
The model file names no subsystems; reactions are grouped by the subsystem or pathway that their identifiers have in BiGG, VMH, KEGG or MetaCyc, so a group may be only a fragment of its pathway.

1. Dihydroneopterin aldolase
   Dihydroneopterin => Glycolaldehyde + 2 Amino 4 hydroxy 6 hydroxymethyl 7 8 dihydropteridine  (cytosol)

2. Dihydropteroate synthase
   4-Aminobenzoate + 2 Amino 4 hydroxy 6 hydroxymethyl 7 8 dihydropteridine => Dihydropteroate + H2O  (cytosol)
   Genes: WP_075776952.1

3. PABB, EC 2.6.1.85
   Chorismate + Ammonium => 4-amino-4-deoxychorismate + H2O  (cytosol)

Subsystem: Folate biosynthesis